One subsystem of Gut microbiome atlas model msp_1422, a genome-scale metabolic model of unclassified Ruminococcaceae (metagenomic species pangenome msp_1422): 4 reactions.
The model file names no subsystems; reactions are grouped by the subsystem or pathway that their identifiers have in BiGG, VMH, KEGG or MetaCyc, so a group may be only a fragment of its pathway.

reaction | equation | compartment | EC | gene rule | PMID
3'-Phospho-5'-adenylyl sulfate 3'(2')-phosphohydrolase | H2O + 3-phosphoadenylylsulfate → Phosphate + H+ + APS | cytosol | 3.1.3.7 | - | -
Sulfur:oxygen oxidoreductase | H2O + O2 + S → H+ + Sulfite | cytosol | 1.13.11.18 | - | -
Sulfite:oxygen oxidoreductase | H2O + O2 + Sulfite → H2O2 + Sulfate + H+ | cytosol | 1.8.3.1 | - | -
hydrogen-sulfide:NADP+ oxidoreductase | 3 NADPH + 4 H+ + Sulfite → 3 H2O + 3 NADP + H2S | cytosol | 1.8.1.2, 1.8.2.2 | - | -

Subsystem: Sulfur metabolism